EMBL GEMs Actinobaculum massiliense FC3: Murein Biosynthesis
Organism: Actinobaculum massiliense FC3
8 reactions and 4 genes.
The model file names no subsystems; reactions are grouped by the subsystem or pathway that their identifiers have in BiGG, VMH, KEGG or MetaCyc, so a group may be only a fragment of its pathway.

reaction | equation | compartment | EC | gene rule | PMID
Murein polymerizing transglycosylase | 2 Undecaprenyl-diphospho-N-acetylmuramoyl-(N-acetylglucosamine)-L-ala-D-glu-meso-2,6-diaminopimeloyl-D-ala-D-ala [cytosol] → 2 H+ [cytosol] + 2 Undecaprenyl diphosphate [cytosol] + Two linked disacharide pentapeptide murein units (uncrosslinked, middle of chain) [periplasm] | several | - | WP_007000363.1 or WP_007001003.1 | -
Murein crosslinking transpeptidase 1A:(A2pm->D-ala) (periplasm) | Two linked disacharide pentapeptide murein units (uncrosslinked, middle of chain) → D-Alanine + Two disacharide linked murein units, pentapeptide crosslinked tetrapeptide (A2pm->D-ala) (middle of chain) | periplasm | - | WP_007000947.1 or WP_007001003.1 | -
Murein D,D-carboxypeptidase (murein5px4p) (periplasm) | H2O + Two disacharide linked murein units, pentapeptide crosslinked tetrapeptide (A2pm->D-ala) (middle of chain) → D-Alanine + Two disacharide linked murein units, tetrapeptide corsslinked tetrapeptide (A2pm->D-ala) (middle of chain) | periplasm | 3.4.16.4 | WP_081586551.1 | -
Murein D,D-carboxypeptidase (murein5p5p) (periplasm) | H2O + Two linked disacharide pentapeptide murein units (uncrosslinked, middle of chain) → D-Alanine + Two linked disacharide pentapeptide and tetrapeptide murein units (uncrosslinked, middle of chain) | periplasm | 3.4.16.4 | WP_081586551.1 | -
Murein D,D-carboxypeptidase (murein5p4p) (periplasm) | H2O + Two linked disacharide pentapeptide and tetrapeptide murein units (uncrosslinked, middle of chain) → D-Alanine + Two linked disacharide tetrapeptide murein units (uncrosslinked, middle of chain) | periplasm | 3.4.16.4 | WP_081586551.1 | -
Murein polymerizing transglycosylase 2 (three linked units) | Undecaprenyl-diphospho-N-acetylmuramoyl-(N-acetylglucosamine)-L-ala-D-glu-meso-2,6-diaminopimeloyl-D-ala-D-ala [cytosol] + Two linked disacharide pentapeptide murein units (uncrosslinked, middle of chain) [periplasm] → H+ [cytosol] + Undecaprenyl diphosphate [cytosol] + Three linked disacharide pentapeptide murein units (uncrosslinked, middle of chain) [periplasm] | several | - | WP_007001003.1 | -
Murein crosslinking transpeptidase 1A:(A2pm->D-ala) (periplasm) | Three linked disacharide pentapeptide murein units (uncrosslinked, middle of chain) → 2 D-Alanine + Three disacharide linked murein units (pentapeptide crosslinked tetrapeptide (A2pm->D-ala) tetrapeptide corsslinked tetrapeptide (A2pm->D-ala)) (middle of chain) | periplasm | - | WP_007000947.1 or WP_007001003.1 | -
Murein D,D-carboxypeptidase (murein5px4px4p) (periplasm) | H2O + Three disacharide linked murein units (pentapeptide crosslinked tetrapeptide (A2pm->D-ala) tetrapeptide corsslinked tetrapeptide (A2pm->D-ala)) (middle of chain) → D-Alanine + Three disacharide linked murein units (tetrapeptide crosslinked tetrapeptide (A2pm->D-ala) & tetrapeptide corsslinked tetrapeptide (A2pm->D-ala)) (middle of chain) | periplasm | 3.4.16.4 | WP_081586551.1 | -

Genes: WP_007000947.1, WP_007001003.1, WP_081586551.1, WP_007000363.1